D-ribose degradation in Bacillus manliponensis

Class: Carbohydrate metabolism. Proteins placed by automatic annotation (unreviewed entries).

Sub-pathway: D-ribose 5-phosphate from beta-D-ribopyranose
Step 1 of 2: D-ribose pyranase (EC 5.4.99.62). Genes: rbsD (BAMA_07140, A0A073JUZ1)
  beta-D-ribopyranose = beta-D-ribofuranose [RHEA:25432]
Step 2 of 2: ribokinase (EC 2.7.1.15). Genes: rbsK (BAMA_07135, A0A073JSS1)
  D-ribose + ATP = D-ribose 5-phosphate + ADP + H(+) [RHEA:13697]
